Organism: Caenorhabditis nigoni. Proteins placed by automatic annotation (unreviewed entries).

Member: heparosan-N-sulfate-glucuronate 5-epimerase (EC 5.1.3.17). Genes: Cni-hse-5 (B9Z55_010033, A0A2G5UE44)
  [heparosan-N-sulfate](n) = [heparan-N-sulfate](n) [RHEA:20197]

Pathway: heparin biosynthesis (glycan metabolism) in Caenorhabditis nigoni.
